# Biosynthesis of various plant secondary metabolites - Jeotgalibaca porci
KEGG pathway jpo00999
Organism: Jeotgalibaca porci (Prokaryotes > Bacteria > Bacilli > Jeotgalibaca)
The steps and any description are KEGG's general ones. This genome's genes are matched to them by orthology.
Class: Metabolism > Biosynthesis of other secondary metabolites

[Reactions]
- L-Methionine => S-Adenosyl-L-methionine. Orthophosphate + Diphosphate + S-Adenosyl-L-methionine <=> ATP + L-Methionine + H2O (R00177, EC 2.5.1.6). Catalysed by S-adenosylmethionine synthetase: G7058_01175.
- cis-beta-D-Glucosyl-2-hydroxycinnamate => cis-2-Hydroxycinnamate. cis-beta-D-Glucosyl-2-hydroxycinnamate + H2O <=> cis-2-Hydroxycinnamate + D-Glucose (R04998, EC 3.2.1.21). Catalysed by beta-glucosidase: bglX (G7058_03775), G7058_07990.
